Heme A biosynthesis in Jeotgalibacillus malaysiensis

Class: Porphyrin-containing compound metabolism. Proteins placed by automatic annotation (unreviewed entries).

Sub-pathway: heme A from heme O
Step 1 of 1: heme a synthase (EC 1.17.99.9). Genes: ctaA (JMA_15510, A0A0B5AQS7)
  Fe(II)-heme o + 2 A + H2O = Fe(II)-heme a + 2 AH2 [RHEA:63388]
